Gluconeogenesis in Stutzerimonas stutzeri A1501

Genome GCF_000013785.1 (Gammaproteobacteria); 4 of 6 orthologous groups present.

- PpsA, Phosphoenolpyruvate synthase/pyruvate phosphate dikinase (COG0574; EC 2.7.9.1;EC 2.7.9.2): PST_RS10330 (WP_017245060.1, 789 aa)
  pyruvate + phosphate + ATP = phosphoenolpyruvate + AMP + diphosphate + H(+); pyruvate + ATP + H2O = phosphoenolpyruvate + AMP + phosphate + 2 H(+)
- PckA, Phosphoenolpyruvate carboxykinase, ATP-dependent (COG1866; EC 4.1.1.49): PST_RS01530 (WP_041755239.1, 514 aa)
  oxaloacetate + ATP = phosphoenolpyruvate + ADP + CO2
- Fbp, Fructose-1,6-bisphosphatase (COG0158; EC 3.1.3.11): PST_RS01690 (WP_011911562.1, 336 aa)
  beta-D-fructose 1,6-bisphosphate + H2O = beta-D-fructose 6-phosphate + phosphate
- SuhB, Archaeal fructose-1,6-bisphosphatase (COG0483; EC 3.1.3.11): PST_RS08065 (WP_013982373.1, 267 aa), PST_RS15275 (WP_011914141.1, 271 aa), PST_RS21455 (WP_011914442.1, 212 aa)
  beta-D-fructose 1,6-bisphosphate + H2O = beta-D-fructose 6-phosphate + phosphate
Not found in this genome: PckG (COG1274), FbpC (COG3855)
